MapMan bin: Protein biosynthesis > organelle machinery > peptide deformylation
Species: Petunia axillaris
Database: MapMan bin assignment (PLAZA 5.0)
Identifier: 17.7.6
Parent bin: Protein biosynthesis > organelle machinery
Child terms with annotated genes: Protein biosynthesis > organelle machinery > peptide deformylation > formylmethionine deformylase (PDF) (2)

Protein biosynthesis > organelle machinery > peptide deformylation > formylmethionine deformylase (PDF) (2):
Peaxi162Scf00129g01227, Peaxi162Scf00320g00620
